Pathway: Ribosome - Nocardioides faecalis
KEGG pathway nfc03010
Organism: Nocardioides faecalis (Prokaryotes > Bacteria > Actinomycetota > Nocardioides)
The steps and any description are KEGG's general ones. This genome's genes are matched to them by orthology.
Class: Genetic Information Processing > Translation

Genes:
rpsA (KG111_10475): 30S ribosomal protein S1 [K02945]
rpsB (KG111_05405): 30S ribosomal protein S2 [K02967]
rpsC (KG111_14210): 30S ribosomal protein S3 [K02982]
rpsD (KG111_14085): 30S ribosomal protein S4 [K02986]
rpsE (KG111_14155): 30S ribosomal protein S5 [K02988]
rpsF (KG111_17925): 30S ribosomal protein S6 [K02990]
rpsG (KG111_15035): 30S ribosomal protein S7 [K02992]
rpsH (KG111_14170): 30S ribosomal protein S8 [K02994]
rpsI (KG111_14840): 30S ribosomal protein S9 [K02996]
rpsJ (KG111_14245): 30S ribosomal protein S10 [K02946]
rpsK (KG111_14090): 30S ribosomal protein S11 [K02948]
rpsL (KG111_15040): 30S ribosomal protein S12 [K02950]
rpsM (KG111_14095): 30S ribosomal protein S13 [K02952]
KG111_14175: type Z 30S ribosomal protein S14 [K02954]
rpsO (KG111_11295): 30S ribosomal protein S15 [K02956]
rpsP (KG111_05320): 30S ribosomal protein S16 [K02959]
rpsQ (KG111_14195): 30S ribosomal protein S17 [K02961]
rpsR (KG111_17915): 30S ribosomal protein S18 [K02963]
rpsS (KG111_14220): 30S ribosomal protein S19 [K02965]
rpsT (KG111_05815): 30S ribosomal protein S20 [K02968]
rplA (KG111_02270): 50S ribosomal protein L1 [K02863]
rplB (KG111_14225): 50S ribosomal protein L2 [K02886]
rplC (KG111_14240): 50S ribosomal protein L3 [K02906]
rplD (KG111_14235): 50S ribosomal protein L4 [K02926]
rplE (KG111_14180): 50S ribosomal protein L5 [K02931]
rplF (KG111_14165): 50S ribosomal protein L6 [K02933]
rplL (KG111_02285): 50S ribosomal protein L7/L12 [K02935]
KG111_04350: ribosomal protein L7/L12 [K02935]
rplI (KG111_17910): 50S ribosomal protein L9 [K02939]
rplJ (KG111_02280): 50S ribosomal protein L10 [K02864]
rplK (KG111_02265): 50S ribosomal protein L11 [K02867]
rplM (KG111_14845): 50S ribosomal protein L13 [K02871]
rplN (KG111_14190): 50S ribosomal protein L14 [K02874]
rplO (KG111_14145): 50S ribosomal protein L15 [K02876]
rplP (KG111_14205): 50S ribosomal protein L16 [K02878]
rplQ (KG111_14075): 50S ribosomal protein L17 [K02879]
rplR (KG111_14160): 50S ribosomal protein L18 [K02881]
rplS (KG111_05350): 50S ribosomal protein L19 [K02884]
rplT (KG111_09995): 50S ribosomal protein L20 [K02887]
rplU (KG111_04375): 50S ribosomal protein L21 [K02888]
rplV (KG111_14215): 50S ribosomal protein L22 [K02890]
rplW (KG111_14230): 50S ribosomal protein L23 [K02892]
rplX (KG111_14185): 50S ribosomal protein L24 [K02895]
KG111_15155: 50S ribosomal protein L25/general stress protein Ctc [K02897]
rpmA (KG111_04380): 50S ribosomal protein L27 [K02899]
rpmB (KG111_05185): 50S ribosomal protein L28 [K02902]
KG111_14200: 50S ribosomal protein L29 [K02904]
rpmD (KG111_14150): 50S ribosomal protein L30 [K02907]
rpmE (KG111_11565): 50S ribosomal protein L31 [K02909]
rpmF (KG111_05215): 50S ribosomal protein L32 [K02911]
rpmG (KG111_02220): 50S ribosomal protein L33 [K02913]
rpmH (KG111_18125): 50S ribosomal protein L34 [K02914]
rpmI (KG111_10000): 50S ribosomal protein L35 [K02916]
rpmJ (KG111_14100): 50S ribosomal protein L36 [K02919]
KG111_09920: 16S ribosomal RNA [K01977]
KG111_06135: 16S ribosomal RNA [K01977]
KG111_13560: 16S ribosomal RNA [K01977]
KG111_09915: 23S ribosomal RNA [K01980]
KG111_13555: 23S ribosomal RNA [K01980]
KG111_06140: 23S ribosomal RNA [K01980]
rrf (KG111_09910): 5S ribosomal RNA [K01985]
rrf (KG111_13550): 5S ribosomal RNA [K01985]
rrf (KG111_06145): 5S ribosomal RNA [K01985]
